# Dioxin degradation - Arcobacter roscoffensis
KEGG pathway aros00621
Organism: Arcobacter roscoffensis (Prokaryotes > Bacteria > Campylobacterota > Arcobacter)
Genes are placed on KEGG's reference pathway by orthology. The organism may not use every step.
Class: Metabolism > Xenobiotics biodegradation and metabolism

## Reactions
2-Hydroxy-2,4-pentadienoate => 4-Hydroxy-2-oxopentanoate. 2-Hydroxy-2,4-pentadienoate + H2O <=> 4-Hydroxy-2-oxopentanoate (R02601, EC 4.2.1.80). Catalysed by 2-oxopent-4-enoate/cis-2-oxohex-4-enoate hydratase: dmpE (NJU99_01640).
4-Hydroxy-2-oxopentanoate => Pyruvate + Acetaldehyde. Acetaldehyde + Pyruvate <=> 4-Hydroxy-2-oxopentanoate (R00750, EC 4.1.3.39). Catalysed by 4-hydroxy 2-oxovalerate aldolase: NJU99_05965; 4-hydroxy-2-oxovalerate/4-hydroxy-2-oxohexanoate aldolase: dmpG (NJU99_01650).
Acetaldehyde => Acetyl-CoA. Acetaldehyde + CoA + NAD+ <=> Acetyl-CoA + NADH + H+ (R00228, EC 1.2.1.10). Catalysed by acetaldehyde/propanal dehydrogenase: NJU99_01645.
2-Hydroxymuconate <=> gamma-Oxalocrotonate (R03966, EC 5.3.2.6). Catalysed by 4-oxalocrotonate tautomerase: NJU99_01660, NJU99_05275.
gamma-Oxalocrotonate => 2-Hydroxy-2,4-pentadienoate. gamma-Oxalocrotonate <=> 2-Hydroxy-2,4-pentadienoate + CO2 (R02602, EC 4.1.1.77). Catalysed by 2-oxo-3-hexenedioate decarboxylase: dmpH (NJU99_01655).
